Protein sumoylation in Aspergillus candidus

Class: Protein modification. Proteins placed by automatic annotation (unreviewed entries).

Other members. Genes: BDW47DRAFT_120344 (A0A2I2F1I8), BDW47DRAFT_61042 (A0A2I2F4X9), BDW47DRAFT_122796 (A0A2I2FKT6)
